# External stimuli response > light > UV-A/blue light > cryptochrome-mediated photoperception > cryptochrome-signalling inhibitor (BIC)

Organism: Asparagus officinalis
Source: MapMan bin assignment (PLAZA 5.0)

Genes assigned to this bin (2):
- evm.TU.AsparagusV1_02.798.V1.1
- evm.TU.AsparagusV1_09.45.V1.1

Identifier: 26.1.2.1.3
Parent bin: External stimuli response > light > UV-A/blue light > cryptochrome-mediated photoperception
